Type V secretion system in Gloeothece verrucosa PCC 7822

Genome GCF_000147335.1 (Cyanobacteriota); 2 of 4 orthologous groups present.

- FhaC, Two-partner (type Vb) secretion system  protein, HlyB/FhaC/ShlB/HecB family (COG2831): CYAN7822_RS04920 (WP_013321136.1, 584 aa), CYAN7822_RS09385 (WP_013322014.1, 600 aa), CYAN7822_RS15790 (WP_013323276.1, 583 aa), CYAN7822_RS23495 (WP_245602634.1, 541 aa), CYAN7822_RS30565 (WP_013334801.1, 543 aa), CYAN7822_RS32500 (WP_013325517.1, 588 aa)
- TamB, Autotransporter translocation and assembly protein TamB (COG2911): CYAN7822_RS09610 (WP_013322057.1, 1982 aa), CYAN7822_RS16750 (WP_245602588.1, 1768 aa), CYAN7822_RS24430 (WP_013324931.1, 1884 aa)
Not found in this genome: Hia (COG5295), EstA (COG5571)
